Organism: Thauera aminoaromatica. Proteins placed by automatic annotation (unreviewed entries).

Sub-pathway: L-glutamate 5-semialdehyde from L-glutamate
Step 1 of 2: glutamate 5-kinase (EC 2.7.2.11). Genes: proB (Tmz1t_1630, C4ZJK3)
  L-glutamate + ATP = L-glutamyl 5-phosphate + ADP [RHEA:14877]
Step 2 of 2: glutamate-5-semialdehyde dehydrogenase (EC 1.2.1.41). Genes: proA (Tmz1t_1199, C4ZKB0)
  L-glutamate 5-semialdehyde + phosphate + NADP(+) = L-glutamyl 5-phosphate + NADPH + H(+) [RHEA:19541]

Sub-pathway: L-proline from L-glutamate 5-semialdehyde
Step 1 of 1: pyrroline-5-carboxylate reductase (EC 1.5.1.2). Genes: proC (Tmz1t_3701, C4KCA3)
  L-proline + NAD(+) = (S)-1-pyrroline-5-carboxylate + NADH + 2 H(+) [RHEA:14105]
  L-proline + NADP(+) = (S)-1-pyrroline-5-carboxylate + NADPH + 2 H(+) [RHEA:14109]

Pathway: L-proline biosynthesis (amino-acid biosynthesis) in Thauera aminoaromatica.
